Beta-alanine biosynthesis I

Organism: Lolium perenne
Source: Plant Reactome R-LPR-1119567; GO: beta-alanine biosynthetic process (GO:0019483)

Inferred computationally, by protein orthology, from the curated rice pathway; names of forms and residue numbers follow that pathway's proteins.

Part of: Amino acid biosynthesis

Steps, following the curated links (steps without a link are placed after those that make their inputs):

(1) Conversion of spermidine to spermine
Inputs: SPM + H2O2 + 3-aminopropionaldehyde
Outputs: O2 + SPN + H2O
Takes place in: cytosol
Catalyst: LOC127343565 [plasma membrane], spermine oxidase activity (EC 1.5.3.16)
Where:
  SPM = spermidine(3+)
  3-aminopropionaldehyde = 3-aminopropanal
  SPN = spermine(4+)

(2) Conversion of spermine to spermidine
Inputs: SPN + O2 + H2O
Outputs: SPM + H2O2 + 3-aminopropionaldehyde
Takes place in: cytosol
Catalyst: Homologues of PAO6 [plasma membrane], spermine oxidase activity (EC 1.5.3.16)
Where:
  Homologues of PAO6 = any of LOC127297081, KYUSg_chr4.50031

(3) Conversion of spermidine to 1,3-diaminopropane
Inputs: H2O + hydrogen acceptor + SPM
Outputs: hydrogen donor + 4-aminobutanal + 1,3-diaminopropane
Takes place in: cytosol
Catalyst: Homologues of PAO6 [plasma membrane], obsolete spermidine oxidase (propane-1,3-diamine-forming) activity (EC 1.5.3.14)
Where:
  1,3-diaminopropane = trimethylenediamine
Next: step 4

(4) Conversion of 1,3-diaminopropane to 3-aminopropionaldehyde
Inputs: 1,3-diaminopropane + H2O + O2
Outputs: 3-aminopropionaldehyde + NH3 + H2O2
Takes place in: cytosol
Catalyst: Homologues of Amine oxidase, primary methylamine oxidase activity (EC 1.4.3.21)
Where:
  Homologues of Amine oxidase = any of KYUSg_chr2.16046, KYUSg_chr7.25080, KYUSg_chr2.16127
Next: step 5

(5) Conversion of 3-aminopropionaldehyde to beta-alanine
Inputs: 3-aminopropionaldehyde + NAD(P)+ + H2O
Outputs: b-Ala + NAD(P)H
Takes place in: cytosol
Catalyst: LOC127335770, aldehyde dehydrogenase (NAD+) activity (EC 1.2.1.3)
Where:
  NAD(P)+ = any of NAD+, NADP+
  b-Ala = beta-alanine zwitterion
  NAD(P)H = any of NADH, NADPH

Members (7): KYUSg_chr2.16046, KYUSg_chr2.16127, KYUSg_chr4.50031, KYUSg_chr7.25080, LOC127297081, LOC127335770, LOC127343565